L-methionine biosynthesis via de novo pathway in Paenibacillus lautus

Class: Amino-acid biosynthesis. Proteins placed by automatic annotation (unreviewed entries).

Sub-pathway: L-homoserine from L-aspartate
Step 1 of 3: aspartate kinase (EC 2.7.2.4). Genes: D5F53_09600 (A0A385TQY3), D5F53_19200 (A0A385TSC7)
  L-aspartate + ATP = 4-phospho-L-aspartate + ADP [RHEA:23776]
Step 3 of 3: homoserine dehydrogenase (EC 1.1.1.3). Genes: D5F53_21965 (A0A385TPS5)
  L-homoserine + NADP(+) = L-aspartate 4-semialdehyde + NADPH + H(+) [RHEA:15761]

Sub-pathway: L-methionine from L-homocysteine (MetE route)
Step 1 of 1: 5-methyltetrahydropteroyltriglutamate--homocysteine S-methyltransferase (EC 2.1.1.14). Genes: metE (D5F53_16540, A0A385TQ06)
  5-methyltetrahydropteroyltri-L-glutamate + L-homocysteine = tetrahydropteroyltri-L-glutamate + L-methionine [RHEA:21196]

Sub-pathway: L-methionine from L-homocysteine (MetH route)
Step 1 of 1: methionine synthase (EC 2.1.1.13). Genes: metH (D5F53_17780, A0A385TMX6)
  (6S)-5-methyl-5,6,7,8-tetrahydrofolate + L-homocysteine = (6S)-5,6,7,8-tetrahydrofolate + L-methionine [RHEA:11172]

Sub-pathway: O-acetyl-L-homoserine from L-homoserine
Step 1 of 1: homoserine O-acetyltransferase (EC 2.3.1.31). Genes: metA (D5F53_04465, A0A385THX1)
  L-homoserine + acetyl-CoA = O-acetyl-L-homoserine + CoA [RHEA:13701]
